A KEGG organism pathway
Organism: Shewanella oncorhynchi (Prokaryotes > Bacteria > other Gammaproteobacteria > Shewanella)
Genes are placed on KEGG's reference pathway by orthology. The organism may not use every step.

[Reactions]
* Gangliotriaosylceramide-II3 sulfate => Lactosylceramide sulfate. Gangliotriaosylceramide-II3 sulfate + H2O <=> Lactosylceramide sulfate + N-Acetyl-D-galactosamine (R12963, EC 3.2.1.52). Catalysed by hexosaminidase: RA178_15380, RA178_16580.
* Globoside => alpha-D-Galactosyl-(1->4)-beta-D-galactosyl-(1->4)-beta-D-glucosyl-(1<->1)-ceramide. alpha-D-Galactosyl-(1->4)-beta-D-galactosyl-(1->4)-beta-D-glucosyl-(1<->1)-ceramide + N-Acetyl-D-galactosamine <=> Globoside + H2O (R04184, EC 3.2.1.52). Catalysed by hexosaminidase: RA178_15380, RA178_16580.
* N-Acetyl-D-galactosaminyl-(N-acetylneuraminyl)-D-galactosyl-D-glucosylceramide => GM3. N-Acetyl-D-galactosaminyl-(N-acetylneuraminyl)-D-galactosyl-D-glucosylceramide + H2O <=> GM3 + N-Acetyl-D-galactosamine (R04586, EC 3.2.1.52). Catalysed by hexosaminidase: RA178_15380, RA178_16580.
* GA2 => Lactosylceramide. GA2 + H2O <=> Lactosylceramide + N-Acetyl-D-galactosamine (R03492, EC 3.2.1.52). Catalysed by hexosaminidase: RA178_15380, RA178_16580.

This pathway is Sphingolipid metabolism - Shewanella oncorhynchi.
KEGG pathway sog00600
Class: Metabolism > Lipid metabolism
